Various types of N-glycan biosynthesis - Phasianus colchicus (Ring-necked pheasant)
KEGG pathway pcoc00513
Organism: Phasianus colchicus (Ring-necked pheasant) (Eukaryotes > Animals > Birds > Galliformes)
The steps and any description are KEGG's general ones. This genome's genes are matched to them by orthology.
Class: Metabolism > Glycan biosynthesis and metabolism

## Reactions
* (Glc)3 (GlcNAc)2 (Man)9 (PP-Dol)1 + Protein asparagine => Dolichyl diphosphate + (Glc)3 (GlcNAc)2 (Man)9 (Asn)1. Protein asparagine + G00008 <=> Dolichyl diphosphate + G00009 (R05976, EC 2.4.99.18). Catalysed by dolichyl-diphosphooligosaccharide---protein glycosyltransferase: STT3B (116227126), STT3A (116233041); dolichyl-diphosphooligosaccharide---protein glycosyltransferase subunit 1 (ribophorin I): RPN1 (116238237); dolichyl-diphosphooligosaccharide---protein glycosyltransferase subunit 2 (ribophorin II): RPN2 (116235165); dolichyl-diphosphooligosaccharide---protein glycosyltransferase subunit DAD1/OST2: DAD1 (116238927); dolichyl-diphosphooligosaccharide---protein glycosyltransferase subunit DDOST/WBP1: DDOST (116238342); dolichyl-diphosphooligosaccharide---protein glycosyltransferase subunit MAGT1/TUSC3: TUSC3 (116225934), MAGT1 (116229465); oligosaccharyltransferase complex subunit OSTC: OSTC (116238009); transmembrane protein 258: TMEM258 (116243014).
* (GlcNAc)2 (Man)9 (Asn)1 => (GlcNAc)2 (Man)8 (Asn)1. H2O + G00011 <=> D-Mannose + G10694 (R06722, EC 3.2.1.209). Catalysed by endoplasmic reticulum Man9GlcNAc2 1,2-alpha-mannosidase: MAN1B1 (116234097).
* (GlcNAc)2 (Man)8 (Asn)1 => (GlcNAc)2 (Man)5 (Asn)1. G10694 + 3 H2O <=> G00012 + 3 D-Mannose (R12479, EC 3.2.1.113). Catalysed by mannosyl-oligosaccharide alpha-1,2-mannosidase: MAN1C1 (116230074), MAN1A2 (116239977), MAN1A1 (116240560).
* (GlcNAc)2 (Man)5 (Asn)1 => (GlcNAc)3 (Man)5 (Asn)1. UDP-N-acetyl-D-glucosamine + G00012 <=> UDP + G00013 (R05983, EC 2.4.1.101). Catalysed by alpha-1,3-mannosyl-glycoprotein beta-1,2-N-acetylglucosaminyltransferase: MGAT1 (116240998).
* (GlcNAc)3 (Man)5 (Asn)1 => (GlcNAc)3 (Man)3 (Asn)1. G00013 + 2 H2O <=> G00014 + 2 alpha-D-Mannose (R05984, EC 3.2.1.114). Catalysed by alpha-mannosidase II: MAN2A2 (116225521), MAN2A1 (116234843).
* (GlcNAc)3 (Man)3 (Asn)1 => (GlcNAc)4 (Man)3 (Asn)1. UDP-N-acetyl-D-glucosamine + G00014 <=> UDP + G00015 (R05985, EC 2.4.1.143). Catalysed by alpha-1,6-mannosyl-glycoprotein beta-1,2-N-acetylglucosaminyltransferase: MGAT2 (116234580).
* (GlcNAc)4 (Man)3 (Asn)1 => Core fucose. GDP-L-fucose + G00015 <=> GDP + Core fucose (R05988, EC 2.4.1.68). Catalysed by glycoprotein 6-alpha-L-fucosyltransferase: FUT8 (116229142).
* Core fucose => (Gal)2 (GlcNAc)4 (LFuc)1 (Man)3 (Asn)1. 2 UDP-D-galactose + Core fucose <=> 2 UDP + G00017 (R05989, EC 2.4.1.38). Catalysed by beta-1,4-galactosyltransferase 1: B4GALT1 (116239467); beta-1,4-galactosyltransferase 2: B4GALT2 (116233877); beta-1,4-galactosyltransferase 3: B4GALT3 (116239317), 116242432.
* (GlcNAc)3 (Man)3 (Asn)1 => (GlcNAc)3 (LFuc)1 (Man)3 (Asn)1. GDP-L-fucose + G00014 <=> GDP + G10770 (R09319, EC 2.4.1.68). Catalysed by glycoprotein 6-alpha-L-fucosyltransferase: FUT8.
* (Gal)1 (GlcNAc)3 (LFuc)1 (Man)3 (Asn)1 => (Gal)1 (GlcNAc)2 (LFuc)1 (Man)3 (Asn)1. G13057 + H2O <=> N-Acetyl-D-glucosamine + G13058 (R09323, EC 3.2.1.52). Catalysed by hexosaminidase: HEXD (116232636), 116237415.
* UDP-N-acetyl-D-glucosamine + N-Acetyl-D-glucosaminyldiphosphodolichol <=> UDP + N,N'-Chitobiosyldiphosphodolichol (R05970, EC 2.4.1.141). Catalysed by beta-1,4-N-acetylglucosaminyltransferase: ALG13 (116229466); beta-1,4-N-acetylglucosaminyltransferase: ALG14 (116243562).
* GDP-D-mannose + N,N'-Chitobiosyldiphosphodolichol <=> GDP + G00003 (R05972, EC 2.4.1.142). Catalysed by beta-1,4-mannosyltransferase: ALG1 (116230297).
* GDP-D-mannose + G00003 <=> GDP + G00004 (R05973, EC 2.4.1.132). Catalysed by alpha-1,3/alpha-1,6-mannosyltransferase: ALG2 (116226269).
* UDP-N-acetyl-D-glucosamine + G00015 <=> UDP + G00020 (R05987, EC 2.4.1.145). Catalysed by alpha-1,3-mannosylglycoprotein beta-1,4-N-acetylglucosaminyltransferase A/B: MGAT4D (116226105), MGAT4B (116232166), MGAT4A (116236554).
* G00005 + GDP-D-mannose <=> G10526 + GDP (R06127, EC 2.4.1.131). Catalysed by alpha-1,2-mannosyltransferase: ALG11 (116244146).
* G10526 + GDP-D-mannose <=> G00006 + GDP (R06128, EC 2.4.1.131). Catalysed by alpha-1,2-mannosyltransferase: ALG11.
* GDP-D-mannose + G00004 <=> GDP + G00005 (R06238, EC 2.4.1.257). Catalysed by alpha-1,3/alpha-1,6-mannosyltransferase: ALG2.
* Dolichyl phosphate D-mannose + G00006 <=> Dolichyl phosphate + G10595 (R06258, EC 2.4.1.258). Catalysed by alpha-1,3-mannosyltransferase: ALG3 (116235396).
* Dolichyl phosphate D-mannose + G10596 <=> Dolichyl phosphate + G10597 (R06260, EC 2.4.1.260). Catalysed by alpha-1,6-mannosyltransferase: ALG12 (116243510).
* Dolichyl phosphate D-mannose + G10597 <=> Dolichyl phosphate + G00007 (R06261, EC 2.4.1.261). Catalysed by alpha-1,2-mannosyltransferase: ALG9 (116233219).

## Interactions and regulation (reference wiring, genes placed by orthology)
* Key: -> activation, -| inhibition, => induced expression, =| repressed expression, --- binding, -+- dissociation, ..> indirect effect, -/- lost interaction, ... state change.
* MAN1B1 is linked to MAN1C1/MAN1A2/MAN1A1 (relation type not given)
* MAN1C1/MAN1A2/MAN1A1 is linked to MGAT1 (relation type not given)
* MGAT1 is linked to MAN2A2/MAN2A1 (relation type not given)
* MAN2A2/MAN2A1 is linked to MGAT2 (relation type not given)

## Other genes on the map
* HEXB (116239255): beta-hexosaminidase subunit beta [K12373; EC 3.2.1.52]
* HEXA (116244520): beta-hexosaminidase subunit alpha [K12373; EC 3.2.1.52]
* MGAT4C (116226659): alpha-1,3-mannosyl-glycoprotein 4-beta-N-acetylglucosaminyltransferase C [K13748; EC 2.4.1.201, 2.4.1.145]
* 116238699: alpha-1,6-mannosyl-glycoprotein 4-beta-N-acetylglucosaminyltransferase isoform X1 [K13748; EC 2.4.1.201, 2.4.1.145]
* ST3GAL3 (116233838): CMP-N-acetylneuraminate-beta-1,4-galactoside alpha-2,3-sialyltransferase isoform X1 [K00781; EC 2.4.3.6]
* B4GALNT3 (116226858): beta-1,4-N-acetylgalactosaminyltransferase 3 [K09656; EC 2.4.1.244]
* B4GALNT4 (116237913): N-acetyl-beta-glucosaminyl-glycoprotein 4-beta-N-acetylgalactosaminyltransferase 1 [K09657; EC 2.4.1.244]
* CHST8 (116243894): carbohydrate sulfotransferase 8 [K09672; EC 2.8.2.-]
* CHST9 (116242161): carbohydrate sulfotransferase 9 [K09673; EC 2.8.2.-]

## Modules complete in this genome
* N-glycosylation by oligosaccharyltransferase (M00072)
